Dnajb6
Organism: Mus musculus (translated from human by orthology)
Evidence: text mining, prediction, high-throughput screens or automatic expansion of pathway diagrams; not curated as such by hand
Identifier: O54946
Protein name: DnaJ homolog subfamily B member 6

Text-mined or predicted regulation:
1. Nfatc3 induces transcription of Dnajb6 [ExTRI; PMID 16260608]
2. Transcription factors without a cited paper, each regulates transcription of Dnajb6: Atf1, Atf2, Atf7, Bcl11a, Bhlhe40, E2f5, Erg, Fli1, Foxk1, Gm28047, Hinfp, Irf2, Kdm5b, Lef1, Mbd1, Mnt, Myc, Mycn, Ncoa1, Nr4a1, Pax5, Pgr, Setdb1, Tcf3, Tp53, Usf2, Zeb2, Znf24 [ReMap, DoRothEA confidence D]; Cebpa, Ctcf, Egr1, Epas1, Esr1, Fos, Foxa1, Gata3, Hnf4a, Mitf, Sox2, Spi1, Stat1, Tal1, Tfap2c [PAZAR, DoRothEA confidence D]; Elf1, Gabpa [ENCODE-proximal, ReMap, DoRothEA confidence D]; Ets1, Runx1 [PAZAR, ReMap, DoRothEA confidence B]; Foxk2, Znf143 [ARACNe-GTEx, ReMap, DoRothEA confidence C]; Hsf1 [JASPAR, ReMap, DoRothEA confidence C]